Phosphatidylinositol signaling system in Kluyveromyces marxianus (part 2 of 2)
Subsystem of Kluyveromyces_marxianus (Yeast-Species-GEMs, models), a genome-scale metabolic model of Kluyveromyces marxianus. It holds 208 reactions and 19 genes.

111. phosphatidylinositol 4-kinase (1-18:1, 2-18:1), Golgi membrane, EC 2.7.1.67
   ATP + 1-phosphatidyl-1D-myo-inositol (1-18:1, 2-18:1) → H+ + ADP + 1-phosphatidyl-1D-myo-inositol 4-phosphate (1-18:1, 2-18:1)  (Golgi membrane)
   Genes: FRQ1 and PIK1

112. PI 4-P phosphatase (1-18:1, 2-18:1), Golgi membrane, EC 3.1.3.-
   H2O + 1-phosphatidyl-1D-myo-inositol 4-phosphate (1-18:1, 2-18:1) → phosphate + 1-phosphatidyl-1D-myo-inositol (1-18:1, 2-18:1)  (Golgi membrane)
   Genes: SAC1

113. PI 3,5-P2 phosphatase (1-16:0, 2-16:1), cell envelope, EC 3.1.3.-, 3.1.3.36
   H2O + 1-phosphatidyl-1D-myo-inositol 3,5-bisphosphate (1-16:0, 2-16:1) → 1-phosphatidyl-1D-myo-inositol 3-phosphate (1-16:0, 2-16:1) + phosphate  (cell envelope)
   Genes: INP52 or INP53

114. PI 3-P phosphatase (1-16:0, 2-16:1), cell envelope, EC 3.1.3.-, 3.1.3.36
   H2O + 1-phosphatidyl-1D-myo-inositol 3-phosphate (1-16:0, 2-16:1) → 1-phosphatidyl-1D-myo-inositol (1-16:0, 2-16:1) + phosphate  (cell envelope)
   Genes: INP52 or INP53

115. phosphatidylinositol 4-kinase (1-16:0, 2-16:1), cell envelope, EC 2.7.1.67
   ATP + 1-phosphatidyl-1D-myo-inositol (1-16:0, 2-16:1) → H+ + ADP + 1-phosphatidyl-1D-myo-inositol 4-phosphate (1-16:0, 2-16:1)  (cell envelope)
   Genes: LSB6 or STT4

116. PI 4-P 5-kinase (1-16:0, 2-16:1), cell envelope, EC 2.7.1.68
   ATP + 1-phosphatidyl-1D-myo-inositol 4-phosphate (1-16:0, 2-16:1) → H+ + ADP + 1-phosphatidyl-1D-myo-inositol 4,5-bisphosphate (1-16:0, 2-16:1)  (cell envelope)
   Genes: MSS4

117. PI 4,5-P2 phosphatase (1-16:0, 2-16:1), cell envelope, EC 3.1.3.-, 3.1.3.36
   1-phosphatidyl-1D-myo-inositol 4,5-bisphosphate (1-16:0, 2-16:1) + H2O → 1-phosphatidyl-1D-myo-inositol 4-phosphate (1-16:0, 2-16:1) + phosphate  (cell envelope)
   Genes: INP51 or INP52 or INP53

118. PI 4-P phosphatase (1-16:0, 2-16:1), cell envelope, EC 3.1.3.-, 3.1.3.36
   1-phosphatidyl-1D-myo-inositol 4-phosphate (1-16:0, 2-16:1) + H2O → 1-phosphatidyl-1D-myo-inositol (1-16:0, 2-16:1) + phosphate  (cell envelope)
   Genes: INP52 or INP53

119. PI 3,5-P2 phosphatase (1-16:1, 2-16:1), cell envelope, EC 3.1.3.-, 3.1.3.36
   H2O + 1-phosphatidyl-1D-myo-inositol 3,5-bisphosphate (1-16:1, 2-16:1) → phosphate + 1-phosphatidyl-1D-myo-inositol 3-phosphate (1-16:1, 2-16:1)  (cell envelope)
   Genes: INP52 or INP53

120. PI 3-P phosphatase (1-16:1, 2-16:1), cell envelope, EC 3.1.3.-, 3.1.3.36
   H2O + 1-phosphatidyl-1D-myo-inositol 3-phosphate (1-16:1, 2-16:1) → 1-phosphatidyl-1D-myo-inositol (1-16:1, 2-16:1) + phosphate  (cell envelope)
   Genes: INP52 or INP53

121. phosphatidylinositol 4-kinase (1-16:1, 2-16:1), cell envelope, EC 2.7.1.67
   ATP + 1-phosphatidyl-1D-myo-inositol (1-16:1, 2-16:1) → H+ + ADP + 1-phosphatidyl-1D-myo-inositol 4-phosphate (1-16:1, 2-16:1)  (cell envelope)
   Genes: LSB6 or STT4

122. PI 4-P 5-kinase (1-16:1, 2-16:1), cell envelope, EC 2.7.1.68
   ATP + 1-phosphatidyl-1D-myo-inositol 4-phosphate (1-16:1, 2-16:1) → H+ + ADP + 1-phosphatidyl-1D-myo-inositol 4,5-bisphosphate (1-16:1, 2-16:1)  (cell envelope)
   Genes: MSS4

123. PI 4,5-P2 phosphatase (1-16:1, 2-16:1), cell envelope, EC 3.1.3.-, 3.1.3.36
   1-phosphatidyl-1D-myo-inositol 4,5-bisphosphate (1-16:1, 2-16:1) + H2O → 1-phosphatidyl-1D-myo-inositol 4-phosphate (1-16:1, 2-16:1) + phosphate  (cell envelope)
   Genes: INP51 or INP52 or INP53

124. PI 4-P phosphatase (1-16:1, 2-16:1), cell envelope, EC 3.1.3.-, 3.1.3.36
   1-phosphatidyl-1D-myo-inositol 4-phosphate (1-16:1, 2-16:1) + H2O → 1-phosphatidyl-1D-myo-inositol (1-16:1, 2-16:1) + phosphate  (cell envelope)
   Genes: INP52 or INP53

125. PI 3,5-P2 phosphatase (1-18:0, 2-16:1), cell envelope, EC 3.1.3.-, 3.1.3.36
   H2O + 1-phosphatidyl-1D-myo-inositol 3,5-bisphosphate (1-18:0, 2-16:1) → phosphate + 1-phosphatidyl-1D-myo-inositol 3-phosphate (1-18:0, 2-16:1)  (cell envelope)
   Genes: INP52 or INP53

126. PI 3-P phosphatase (1-18:0, 2-16:1), cell envelope, EC 3.1.3.-, 3.1.3.36
   H2O + 1-phosphatidyl-1D-myo-inositol 3-phosphate (1-18:0, 2-16:1) → 1-phosphatidyl-1D-myo-inositol (1-18:0, 2-16:1) + phosphate  (cell envelope)
   Genes: INP52 or INP53

127. phosphatidylinositol 4-kinase (1-18:0, 2-16:1), cell envelope, EC 2.7.1.67
   ATP + 1-phosphatidyl-1D-myo-inositol (1-18:0, 2-16:1) → H+ + ADP + 1-phosphatidyl-1D-myo-inositol 4-phosphate (1-18:0, 2-16:1)  (cell envelope)
   Genes: LSB6 or STT4

128. PI 4-P 5-kinase (1-18:0, 2-16:1), cell envelope, EC 2.7.1.68
   ATP + 1-phosphatidyl-1D-myo-inositol 4-phosphate (1-18:0, 2-16:1) → H+ + ADP + 1-phosphatidyl-1D-myo-inositol 4,5-bisphosphate (1-18:0, 2-16:1)  (cell envelope)
   Genes: MSS4

129. PI 4,5-P2 phosphatase (1-18:0, 2-16:1), cell envelope, EC 3.1.3.-, 3.1.3.36
   1-phosphatidyl-1D-myo-inositol 4,5-bisphosphate (1-18:0, 2-16:1) + H2O → 1-phosphatidyl-1D-myo-inositol 4-phosphate (1-18:0, 2-16:1) + phosphate  (cell envelope)
   Genes: INP51 or INP52 or INP53

130. PI 4-P phosphatase (1-18:0, 2-16:1), cell envelope, EC 3.1.3.-, 3.1.3.36
   1-phosphatidyl-1D-myo-inositol 4-phosphate (1-18:0, 2-16:1) + H2O → 1-phosphatidyl-1D-myo-inositol (1-18:0, 2-16:1) + phosphate  (cell envelope)
   Genes: INP52 or INP53

131. PI 3,5-P2 phosphatase (1-18:1, 2-16:1), cell envelope, EC 3.1.3.-, 3.1.3.36
   H2O + 1-phosphatidyl-1D-myo-inositol 3,5-bisphosphate (1-18:1, 2-16:1) → phosphate + 1-phosphatidyl-1D-myo-inositol 3-phosphate (1-18:1, 2-16:1)  (cell envelope)
   Genes: INP52 or INP53

132. PI 3-P phosphatase (1-18:1, 2-16:1), cell envelope, EC 3.1.3.-, 3.1.3.36
   H2O + 1-phosphatidyl-1D-myo-inositol 3-phosphate (1-18:1, 2-16:1) → 1-phosphatidyl-1D-myo-inositol (1-18:1, 2-16:1) + phosphate  (cell envelope)
   Genes: INP52 or INP53

133. phosphatidylinositol 4-kinase (1-18:1, 2-16:1), cell envelope, EC 2.7.1.67
   ATP + 1-phosphatidyl-1D-myo-inositol (1-18:1, 2-16:1) → H+ + ADP + 1-phosphatidyl-1D-myo-inositol 4-phosphate (1-18:1, 2-16:1)  (cell envelope)
   Genes: LSB6 or STT4

134. PI 4-P 5-kinase (1-18:1, 2-16:1), cell envelope, EC 2.7.1.68
   ATP + 1-phosphatidyl-1D-myo-inositol 4-phosphate (1-18:1, 2-16:1) → H+ + ADP + 1-phosphatidyl-1D-myo-inositol 4,5-bisphosphate (1-18:1, 2-16:1)  (cell envelope)
   Genes: MSS4

135. PI 4,5-P2 phosphatase (1-18:1, 2-16:1), cell envelope, EC 3.1.3.-, 3.1.3.36
   1-phosphatidyl-1D-myo-inositol 4,5-bisphosphate (1-18:1, 2-16:1) + H2O → 1-phosphatidyl-1D-myo-inositol 4-phosphate (1-18:1, 2-16:1) + phosphate  (cell envelope)
   Genes: INP51 or INP52 or INP53

136. PI 4-P phosphatase (1-18:1, 2-16:1), cell envelope, EC 3.1.3.-, 3.1.3.36
   1-phosphatidyl-1D-myo-inositol 4-phosphate (1-18:1, 2-16:1) + H2O → 1-phosphatidyl-1D-myo-inositol (1-18:1, 2-16:1) + phosphate  (cell envelope)
   Genes: INP52 or INP53

137. PI 3,5-P2 phosphatase (1-16:0, 2-18:1), cell envelope, EC 3.1.3.-, 3.1.3.36
   H2O + 1-phosphatidyl-1D-myo-inositol 3,5-bisphosphate (1-16:0, 2-18:1) → phosphate + 1-phosphatidyl-1D-myo-inositol 3-phosphate (1-16:0, 2-18:1)  (cell envelope)
   Genes: INP52 or INP53

138. PI 3-P phosphatase (1-16:0, 2-18:1), cell envelope, EC 3.1.3.-, 3.1.3.36
   H2O + 1-phosphatidyl-1D-myo-inositol 3-phosphate (1-16:0, 2-18:1) → 1-phosphatidyl-1D-myo-inositol (1-16:0, 2-18:1) + phosphate  (cell envelope)
   Genes: INP52 or INP53

139. phosphatidylinositol 4-kinase (1-16:0, 2-18:1), cell envelope, EC 2.7.1.67
   ATP + 1-phosphatidyl-1D-myo-inositol (1-16:0, 2-18:1) → H+ + ADP + 1-phosphatidyl-1D-myo-inositol 4-phosphate (1-16:0, 2-18:1)  (cell envelope)
   Genes: LSB6 or STT4

140. PI 4-P 5-kinase (1-16:0, 2-18:1), cell envelope, EC 2.7.1.68
   ATP + 1-phosphatidyl-1D-myo-inositol 4-phosphate (1-16:0, 2-18:1) → H+ + ADP + 1-phosphatidyl-1D-myo-inositol 4,5-bisphosphate (1-16:0, 2-18:1)  (cell envelope)
   Genes: MSS4

141. PI 4,5-P2 phosphatase (1-16:0, 2-18:1), cell envelope, EC 3.1.3.-, 3.1.3.36
   1-phosphatidyl-1D-myo-inositol 4,5-bisphosphate (1-16:0, 2-18:1) + H2O → 1-phosphatidyl-1D-myo-inositol 4-phosphate (1-16:0, 2-18:1) + phosphate  (cell envelope)
   Genes: INP51 or INP52 or INP53

142. PI 4-P phosphatase (1-16:0, 2-18:1), cell envelope, EC 3.1.3.-, 3.1.3.36
   1-phosphatidyl-1D-myo-inositol 4-phosphate (1-16:0, 2-18:1) + H2O → 1-phosphatidyl-1D-myo-inositol (1-16:0, 2-18:1) + phosphate  (cell envelope)
   Genes: INP52 or INP53

143. PI 3,5-P2 phosphatase (1-16:1, 2-18:1), cell envelope, EC 3.1.3.-, 3.1.3.36
   H2O + 1-phosphatidyl-1D-myo-inositol 3,5-bisphosphate (1-16:1, 2-18:1) → phosphate + 1-phosphatidyl-1D-myo-inositol 3-phosphate (1-16:1, 2-18:1)  (cell envelope)
   Genes: INP52 or INP53

144. PI 3-P phosphatase (1-16:1, 2-18:1), cell envelope, EC 3.1.3.-, 3.1.3.36
   H2O + 1-phosphatidyl-1D-myo-inositol 3-phosphate (1-16:1, 2-18:1) → 1-phosphatidyl-1D-myo-inositol (1-16:1, 2-18:1) + phosphate  (cell envelope)
   Genes: INP52 or INP53

145. phosphatidylinositol 4-kinase (1-16:1, 2-18:1), cell envelope, EC 2.7.1.67
   ATP + 1-phosphatidyl-1D-myo-inositol (1-16:1, 2-18:1) → H+ + ADP + 1-phosphatidyl-1D-myo-inositol 4-phosphate (1-16:1, 2-18:1)  (cell envelope)
   Genes: LSB6 or STT4

146. PI 4-P 5-kinase (1-16:1, 2-18:1), cell envelope, EC 2.7.1.68
   ATP + 1-phosphatidyl-1D-myo-inositol 4-phosphate (1-16:1, 2-18:1) → H+ + ADP + 1-phosphatidyl-1D-myo-inositol 4,5-bisphosphate (1-16:1, 2-18:1)  (cell envelope)
   Genes: MSS4

147. PI 4,5-P2 phosphatase (1-16:1, 2-18:1), cell envelope, EC 3.1.3.-, 3.1.3.36
   1-phosphatidyl-1D-myo-inositol 4,5-bisphosphate (1-16:1, 2-18:1) + H2O → 1-phosphatidyl-1D-myo-inositol 4-phosphate (1-16:1, 2-18:1) + phosphate  (cell envelope)
   Genes: INP51 or INP52 or INP53

148. PI 4-P phosphatase (1-16:1, 2-18:1), cell envelope, EC 3.1.3.-, 3.1.3.36
   1-phosphatidyl-1D-myo-inositol 4-phosphate (1-16:1, 2-18:1) + H2O → 1-phosphatidyl-1D-myo-inositol (1-16:1, 2-18:1) + phosphate  (cell envelope)
   Genes: INP52 or INP53

149. PI 3,5-P2 phosphatase (1-18:0, 2-18:1), cell envelope, EC 3.1.3.-, 3.1.3.36
   H2O + 1-phosphatidyl-1D-myo-inositol 3,5-bisphosphate (1-18:0, 2-18:1) → phosphate + 1-phosphatidyl-1D-myo-inositol 3-phosphate (1-18:0, 2-18:1)  (cell envelope)
   Genes: INP52 or INP53

150. PI 3-P phosphatase (1-18:0, 2-18:1), cell envelope, EC 3.1.3.-, 3.1.3.36
   H2O + 1-phosphatidyl-1D-myo-inositol 3-phosphate (1-18:0, 2-18:1) → 1-phosphatidyl-1D-myo-inositol (1-18:0, 2-18:1) + phosphate  (cell envelope)
   Genes: INP52 or INP53

151. phosphatidylinositol 4-kinase (1-18:0, 2-18:1), cell envelope, EC 2.7.1.67
   ATP + 1-phosphatidyl-1D-myo-inositol (1-18:0, 2-18:1) → H+ + ADP + 1-phosphatidyl-1D-myo-inositol 4-phosphate (1-18:0, 2-18:1)  (cell envelope)
   Genes: LSB6 or STT4

152. PI 4-P 5-kinase (1-18:0, 2-18:1), cell envelope, EC 2.7.1.68
   ATP + 1-phosphatidyl-1D-myo-inositol 4-phosphate (1-18:0, 2-18:1) → H+ + ADP + 1-phosphatidyl-1D-myo-inositol 4,5-bisphosphate (1-18:0, 2-18:1)  (cell envelope)
   Genes: MSS4

153. PI 4,5-P2 phosphatase (1-18:0, 2-18:1), cell envelope, EC 3.1.3.-, 3.1.3.36
   1-phosphatidyl-1D-myo-inositol 4,5-bisphosphate (1-18:0, 2-18:1) + H2O → 1-phosphatidyl-1D-myo-inositol 4-phosphate (1-18:0, 2-18:1) + phosphate  (cell envelope)
   Genes: INP51 or INP52 or INP53

154. PI 4-P phosphatase (1-18:0, 2-18:1), cell envelope, EC 3.1.3.-, 3.1.3.36
   1-phosphatidyl-1D-myo-inositol 4-phosphate (1-18:0, 2-18:1) + H2O → 1-phosphatidyl-1D-myo-inositol (1-18:0, 2-18:1) + phosphate  (cell envelope)
   Genes: INP52 or INP53

155. PI 3,5-P2 phosphatase (1-18:1, 2-18:1), cell envelope, EC 3.1.3.-, 3.1.3.36
   H2O + 1-phosphatidyl-1D-myo-inositol 3,5-bisphosphate (1-18:1, 2-18:1) → phosphate + 1-phosphatidyl-1D-myo-inositol 3-phosphate (1-18:1, 2-18:1)  (cell envelope)
   Genes: INP52 or INP53

156. PI 3-P phosphatase (1-18:1, 2-18:1), cell envelope, EC 3.1.3.-, 3.1.3.36
   H2O + 1-phosphatidyl-1D-myo-inositol 3-phosphate (1-18:1, 2-18:1) → 1-phosphatidyl-1D-myo-inositol (1-18:1, 2-18:1) + phosphate  (cell envelope)
   Genes: INP52 or INP53

157. phosphatidylinositol 4-kinase (1-18:1, 2-18:1), cell envelope, EC 2.7.1.67
   ATP + 1-phosphatidyl-1D-myo-inositol (1-18:1, 2-18:1) → H+ + ADP + 1-phosphatidyl-1D-myo-inositol 4-phosphate (1-18:1, 2-18:1)  (cell envelope)
   Genes: LSB6 or STT4

158. PI 4-P 5-kinase (1-18:1, 2-18:1), cell envelope, EC 2.7.1.68
   ATP + 1-phosphatidyl-1D-myo-inositol 4-phosphate (1-18:1, 2-18:1) → H+ + ADP + 1-phosphatidyl-1D-myo-inositol 4,5-bisphosphate (1-18:1, 2-18:1)  (cell envelope)
   Genes: MSS4

159. PI 4,5-P2 phosphatase (1-18:1, 2-18:1), cell envelope, EC 3.1.3.-, 3.1.3.36
   1-phosphatidyl-1D-myo-inositol 4,5-bisphosphate (1-18:1, 2-18:1) + H2O → 1-phosphatidyl-1D-myo-inositol 4-phosphate (1-18:1, 2-18:1) + phosphate  (cell envelope)
   Genes: INP51 or INP52 or INP53

160. PI 4-P phosphatase (1-18:1, 2-18:1), cell envelope, EC 3.1.3.-, 3.1.3.36
   1-phosphatidyl-1D-myo-inositol 4-phosphate (1-18:1, 2-18:1) + H2O → 1-phosphatidyl-1D-myo-inositol (1-18:1, 2-18:1) + phosphate  (cell envelope)
   Genes: INP52 or INP53

161. PI 3,5-P2 phosphatase (1-16:0, 2-16:1), cytoplasm, EC 3.1.3.-, 3.1.3.36
   H2O + 1-phosphatidyl-1D-myo-inositol 3,5-bisphosphate (1-16:0, 2-16:1) → phosphate + 1-phosphatidyl-1D-myo-inositol 3-phosphate (1-16:0, 2-16:1)  (cytoplasm)
   Genes: INP52 or INP53

162. PI 3-P phosphatase (1-16:0, 2-16:1), cytoplasm, EC 3.1.3.-, 3.1.3.36, 3.1.3.64
   H2O + 1-phosphatidyl-1D-myo-inositol 3-phosphate (1-16:0, 2-16:1) → phosphate + 1-phosphatidyl-1D-myo-inositol (1-16:0, 2-16:1)  (cytoplasm)
   Genes: YMR1 or INP52 or INP53

163. PI 3,5-P2 phosphatase (1-16:1, 2-16:1), cytoplasm, EC 3.1.3.-, 3.1.3.36
   H2O + 1-phosphatidyl-1D-myo-inositol 3,5-bisphosphate (1-16:1, 2-16:1) → phosphate + 1-phosphatidyl-1D-myo-inositol 3-phosphate (1-16:1, 2-16:1)  (cytoplasm)
   Genes: INP52 or INP53

164. PI 3-P phosphatase (1-16:1, 2-16:1), cytoplasm, EC 3.1.3.-, 3.1.3.36, 3.1.3.64
   H2O + 1-phosphatidyl-1D-myo-inositol 3-phosphate (1-16:1, 2-16:1) → phosphate + 1-phosphatidyl-1D-myo-inositol (1-16:1, 2-16:1)  (cytoplasm)
   Genes: YMR1 or INP52 or INP53

165. PI 3,5-P2 phosphatase (1-18:0, 2-16:1), cytoplasm, EC 3.1.3.-, 3.1.3.36
   H2O + 1-phosphatidyl-1D-myo-inositol 3,5-bisphosphate (1-18:0, 2-16:1) → phosphate + 1-phosphatidyl-1D-myo-inositol 3-phosphate (1-18:0, 2-16:1)  (cytoplasm)
   Genes: INP52 or INP53

166. PI 3-P phosphatase (1-18:0, 2-16:1), cytoplasm, EC 3.1.3.-, 3.1.3.36, 3.1.3.64
   H2O + 1-phosphatidyl-1D-myo-inositol 3-phosphate (1-18:0, 2-16:1) → phosphate + 1-phosphatidyl-1D-myo-inositol (1-18:0, 2-16:1)  (cytoplasm)
   Genes: YMR1 or INP52 or INP53

167. PI 3,5-P2 phosphatase (1-18:1, 2-16:1), cytoplasm, EC 3.1.3.-, 3.1.3.36
   H2O + 1-phosphatidyl-1D-myo-inositol 3,5-bisphosphate (1-18:1, 2-16:1) → phosphate + 1-phosphatidyl-1D-myo-inositol 3-phosphate (1-18:1, 2-16:1)  (cytoplasm)
   Genes: INP52 or INP53

168. PI 3-P phosphatase (1-18:1, 2-16:1), cytoplasm, EC 3.1.3.-, 3.1.3.36, 3.1.3.64
   H2O + 1-phosphatidyl-1D-myo-inositol 3-phosphate (1-18:1, 2-16:1) → phosphate + 1-phosphatidyl-1D-myo-inositol (1-18:1, 2-16:1)  (cytoplasm)
   Genes: YMR1 or INP52 or INP53

169. PI 3,5-P2 phosphatase (1-16:0, 2-18:1), cytoplasm, EC 3.1.3.-, 3.1.3.36
   H2O + 1-phosphatidyl-1D-myo-inositol 3,5-bisphosphate (1-16:0, 2-18:1) → phosphate + 1-phosphatidyl-1D-myo-inositol 3-phosphate (1-16:0, 2-18:1)  (cytoplasm)
   Genes: INP52 or INP53

170. PI 3-P phosphatase (1-16:0, 2-18:1), cytoplasm, EC 3.1.3.-, 3.1.3.36, 3.1.3.64
   H2O + 1-phosphatidyl-1D-myo-inositol 3-phosphate (1-16:0, 2-18:1) → phosphate + 1-phosphatidyl-1D-myo-inositol (1-16:0, 2-18:1)  (cytoplasm)
   Genes: YMR1 or INP52 or INP53

171. PI 3,5-P2 phosphatase (1-16:1, 2-18:1), cytoplasm, EC 3.1.3.-, 3.1.3.36
   H2O + 1-phosphatidyl-1D-myo-inositol 3,5-bisphosphate (1-16:1, 2-18:1) → phosphate + 1-phosphatidyl-1D-myo-inositol 3-phosphate (1-16:1, 2-18:1)  (cytoplasm)
   Genes: INP52 or INP53

172. PI 3-P phosphatase (1-16:1, 2-18:1), cytoplasm, EC 3.1.3.-, 3.1.3.36, 3.1.3.64
   H2O + 1-phosphatidyl-1D-myo-inositol 3-phosphate (1-16:1, 2-18:1) → phosphate + 1-phosphatidyl-1D-myo-inositol (1-16:1, 2-18:1)  (cytoplasm)
   Genes: YMR1 or INP52 or INP53

173. PI 3,5-P2 phosphatase (1-18:0, 2-18:1), cytoplasm, EC 3.1.3.-, 3.1.3.36
   H2O + 1-phosphatidyl-1D-myo-inositol 3,5-bisphosphate (1-18:0, 2-18:1) → phosphate + 1-phosphatidyl-1D-myo-inositol 3-phosphate (1-18:0, 2-18:1)  (cytoplasm)
   Genes: INP52 or INP53

174. PI 3-P phosphatase (1-18:0, 2-18:1), cytoplasm, EC 3.1.3.-, 3.1.3.36, 3.1.3.64
   H2O + 1-phosphatidyl-1D-myo-inositol 3-phosphate (1-18:0, 2-18:1) → phosphate + 1-phosphatidyl-1D-myo-inositol (1-18:0, 2-18:1)  (cytoplasm)
   Genes: YMR1 or INP52 or INP53

175. PI 3,5-P2 phosphatase (1-18:1, 2-18:1), cytoplasm, EC 3.1.3.-, 3.1.3.36
   H2O + 1-phosphatidyl-1D-myo-inositol 3,5-bisphosphate (1-18:1, 2-18:1) → phosphate + 1-phosphatidyl-1D-myo-inositol 3-phosphate (1-18:1, 2-18:1)  (cytoplasm)
   Genes: INP52 or INP53

176. PI 3-P phosphatase (1-18:1, 2-18:1), cytoplasm, EC 3.1.3.-, 3.1.3.36, 3.1.3.64
   H2O + 1-phosphatidyl-1D-myo-inositol 3-phosphate (1-18:1, 2-18:1) → phosphate + 1-phosphatidyl-1D-myo-inositol (1-18:1, 2-18:1)  (cytoplasm)
   Genes: YMR1 or INP52 or INP53

177. PI 4,5-P2 phosphatase (1-16:0, 2-16:1), cytoplasm, EC 3.1.3.-, 3.1.3.36
   H2O + 1-phosphatidyl-1D-myo-inositol 4,5-bisphosphate (1-16:0, 2-16:1) → phosphate + 1-phosphatidyl-1D-myo-inositol 4-phosphate (1-16:0, 2-16:1)  (cytoplasm)
   Genes: INP51 or INP52 or INP53

178. PI 4-P phosphatase (1-16:0, 2-16:1), cytoplasm, EC 3.1.3.-, 3.1.3.36
   H2O + 1-phosphatidyl-1D-myo-inositol 4-phosphate (1-16:0, 2-16:1) → phosphate + 1-phosphatidyl-1D-myo-inositol (1-16:0, 2-16:1)  (cytoplasm)
   Genes: INP52 or INP53

179. PI 4,5-P2 phosphatase (1-16:1, 2-16:1), cytoplasm, EC 3.1.3.-, 3.1.3.36
   H2O + 1-phosphatidyl-1D-myo-inositol 4,5-bisphosphate (1-16:1, 2-16:1) → phosphate + 1-phosphatidyl-1D-myo-inositol 4-phosphate (1-16:1, 2-16:1)  (cytoplasm)
   Genes: INP51 or INP52 or INP53

180. PI 4-P phosphatase (1-16:1, 2-16:1), cytoplasm, EC 3.1.3.-, 3.1.3.36
   H2O + 1-phosphatidyl-1D-myo-inositol 4-phosphate (1-16:1, 2-16:1) → phosphate + 1-phosphatidyl-1D-myo-inositol (1-16:1, 2-16:1)  (cytoplasm)
   Genes: INP52 or INP53

181. PI 4,5-P2 phosphatase (1-18:0, 2-16:1), cytoplasm, EC 3.1.3.-, 3.1.3.36
   H2O + 1-phosphatidyl-1D-myo-inositol 4,5-bisphosphate (1-18:0, 2-16:1) → phosphate + 1-phosphatidyl-1D-myo-inositol 4-phosphate (1-18:0, 2-16:1)  (cytoplasm)
   Genes: INP51 or INP52 or INP53

182. PI 4-P phosphatase (1-18:0, 2-16:1), cytoplasm, EC 3.1.3.-, 3.1.3.36
   H2O + 1-phosphatidyl-1D-myo-inositol 4-phosphate (1-18:0, 2-16:1) → phosphate + 1-phosphatidyl-1D-myo-inositol (1-18:0, 2-16:1)  (cytoplasm)
   Genes: INP52 or INP53

183. PI 4,5-P2 phosphatase (1-18:1, 2-16:1), cytoplasm, EC 3.1.3.-, 3.1.3.36
   H2O + 1-phosphatidyl-1D-myo-inositol 4,5-bisphosphate (1-18:1, 2-16:1) → phosphate + 1-phosphatidyl-1D-myo-inositol 4-phosphate (1-18:1, 2-16:1)  (cytoplasm)
   Genes: INP51 or INP52 or INP53

184. PI 4-P phosphatase (1-18:1, 2-16:1), cytoplasm, EC 3.1.3.-, 3.1.3.36
   H2O + 1-phosphatidyl-1D-myo-inositol 4-phosphate (1-18:1, 2-16:1) → phosphate + 1-phosphatidyl-1D-myo-inositol (1-18:1, 2-16:1)  (cytoplasm)
   Genes: INP52 or INP53

185. PI 4,5-P2 phosphatase (1-16:0, 2-18:1), cytoplasm, EC 3.1.3.-, 3.1.3.36
   H2O + 1-phosphatidyl-1D-myo-inositol 4,5-bisphosphate (1-16:0, 2-18:1) → phosphate + 1-phosphatidyl-1D-myo-inositol 4-phosphate (1-16:0, 2-18:1)  (cytoplasm)
   Genes: INP51 or INP52 or INP53

186. PI 4-P phosphatase (1-16:0, 2-18:1), cytoplasm, EC 3.1.3.-, 3.1.3.36
   H2O + 1-phosphatidyl-1D-myo-inositol 4-phosphate (1-16:0, 2-18:1) → phosphate + 1-phosphatidyl-1D-myo-inositol (1-16:0, 2-18:1)  (cytoplasm)
   Genes: INP52 or INP53

187. PI 4,5-P2 phosphatase (1-16:1, 2-18:1), cytoplasm, EC 3.1.3.-, 3.1.3.36
   H2O + 1-phosphatidyl-1D-myo-inositol 4,5-bisphosphate (1-16:1, 2-18:1) → phosphate + 1-phosphatidyl-1D-myo-inositol 4-phosphate (1-16:1, 2-18:1)  (cytoplasm)
   Genes: INP51 or INP52 or INP53

188. PI 4-P phosphatase (1-16:1, 2-18:1), cytoplasm, EC 3.1.3.-, 3.1.3.36
   H2O + 1-phosphatidyl-1D-myo-inositol 4-phosphate (1-16:1, 2-18:1) → phosphate + 1-phosphatidyl-1D-myo-inositol (1-16:1, 2-18:1)  (cytoplasm)
   Genes: INP52 or INP53

189. PI 4,5-P2 phosphatase (1-18:0, 2-18:1), cytoplasm, EC 3.1.3.-, 3.1.3.36
   H2O + 1-phosphatidyl-1D-myo-inositol 4,5-bisphosphate (1-18:0, 2-18:1) → phosphate + 1-phosphatidyl-1D-myo-inositol 4-phosphate (1-18:0, 2-18:1)  (cytoplasm)
   Genes: INP51 or INP52 or INP53

190. PI 4-P phosphatase (1-18:0, 2-18:1), cytoplasm, EC 3.1.3.-, 3.1.3.36
   H2O + 1-phosphatidyl-1D-myo-inositol 4-phosphate (1-18:0, 2-18:1) → phosphate + 1-phosphatidyl-1D-myo-inositol (1-18:0, 2-18:1)  (cytoplasm)
   Genes: INP52 or INP53

191. PI 4,5-P2 phosphatase (1-18:1, 2-18:1), cytoplasm, EC 3.1.3.-, 3.1.3.36
   H2O + 1-phosphatidyl-1D-myo-inositol 4,5-bisphosphate (1-18:1, 2-18:1) → phosphate + 1-phosphatidyl-1D-myo-inositol 4-phosphate (1-18:1, 2-18:1)  (cytoplasm)
   Genes: INP51 or INP52 or INP53

192. PI 4-P phosphatase (1-18:1, 2-18:1), cytoplasm, EC 3.1.3.-, 3.1.3.36
   H2O + 1-phosphatidyl-1D-myo-inositol 4-phosphate (1-18:1, 2-18:1) → phosphate + 1-phosphatidyl-1D-myo-inositol (1-18:1, 2-18:1)  (cytoplasm)
   Genes: INP52 or INP53

193. PI 4,5-P2 phosphatase (1-16:0, 2-16:1), ER membrane, EC 3.1.3.36
   H2O + 1-phosphatidyl-1D-myo-inositol 4,5-bisphosphate (1-16:0, 2-16:1) → phosphate + 1-phosphatidyl-1D-myo-inositol 4-phosphate (1-16:0, 2-16:1)  (endoplasmic reticulum membrane)
   Genes: INP54

194. PI 4-P phosphatase (1-16:0, 2-16:1), ER membrane, EC 3.1.3.-
   H2O + 1-phosphatidyl-1D-myo-inositol 4-phosphate (1-16:0, 2-16:1) → phosphate + 1-phosphatidyl-1D-myo-inositol (1-16:0, 2-16:1)  (endoplasmic reticulum membrane)
   Genes: SAC1

195. PI 4,5-P2 phosphatase (1-16:1, 2-16:1), ER membrane, EC 3.1.3.36
   H2O + 1-phosphatidyl-1D-myo-inositol 4,5-bisphosphate (1-16:1, 2-16:1) → phosphate + 1-phosphatidyl-1D-myo-inositol 4-phosphate (1-16:1, 2-16:1)  (endoplasmic reticulum membrane)
   Genes: INP54

196. PI 4-P phosphatase (1-16:1, 2-16:1), ER membrane, EC 3.1.3.-
   H2O + 1-phosphatidyl-1D-myo-inositol 4-phosphate (1-16:1, 2-16:1) → phosphate + 1-phosphatidyl-1D-myo-inositol (1-16:1, 2-16:1)  (endoplasmic reticulum membrane)
   Genes: SAC1

197. PI 4,5-P2 phosphatase (1-18:0, 2-16:1), ER membrane, EC 3.1.3.36
   H2O + 1-phosphatidyl-1D-myo-inositol 4,5-bisphosphate (1-18:0, 2-16:1) → phosphate + 1-phosphatidyl-1D-myo-inositol 4-phosphate (1-18:0, 2-16:1)  (endoplasmic reticulum membrane)
   Genes: INP54

198. PI 4-P phosphatase (1-18:0, 2-16:1), ER membrane, EC 3.1.3.-
   H2O + 1-phosphatidyl-1D-myo-inositol 4-phosphate (1-18:0, 2-16:1) → phosphate + 1-phosphatidyl-1D-myo-inositol (1-18:0, 2-16:1)  (endoplasmic reticulum membrane)
   Genes: SAC1

199. PI 4,5-P2 phosphatase (1-18:1, 2-16:1), ER membrane, EC 3.1.3.36
   H2O + 1-phosphatidyl-1D-myo-inositol 4,5-bisphosphate (1-18:1, 2-16:1) → phosphate + 1-phosphatidyl-1D-myo-inositol 4-phosphate (1-18:1, 2-16:1)  (endoplasmic reticulum membrane)
   Genes: INP54

200. PI 4-P phosphatase (1-18:1, 2-16:1), ER membrane, EC 3.1.3.-
   H2O + 1-phosphatidyl-1D-myo-inositol 4-phosphate (1-18:1, 2-16:1) → phosphate + 1-phosphatidyl-1D-myo-inositol (1-18:1, 2-16:1)  (endoplasmic reticulum membrane)
   Genes: SAC1

201. PI 4,5-P2 phosphatase (1-16:0, 2-18:1), ER membrane, EC 3.1.3.36
   H2O + 1-phosphatidyl-1D-myo-inositol 4,5-bisphosphate (1-16:0, 2-18:1) → phosphate + 1-phosphatidyl-1D-myo-inositol 4-phosphate (1-16:0, 2-18:1)  (endoplasmic reticulum membrane)
   Genes: INP54

202. PI 4-P phosphatase (1-16:0, 2-18:1), ER membrane, EC 3.1.3.-
   H2O + 1-phosphatidyl-1D-myo-inositol 4-phosphate (1-16:0, 2-18:1) → phosphate + 1-phosphatidyl-1D-myo-inositol (1-16:0, 2-18:1)  (endoplasmic reticulum membrane)
   Genes: SAC1

203. PI 4,5-P2 phosphatase (1-16:1, 2-18:1), ER membrane, EC 3.1.3.36
   H2O + 1-phosphatidyl-1D-myo-inositol 4,5-bisphosphate (1-16:1, 2-18:1) → phosphate + 1-phosphatidyl-1D-myo-inositol 4-phosphate (1-16:1, 2-18:1)  (endoplasmic reticulum membrane)
   Genes: INP54

204. PI 4-P phosphatase (1-16:1, 2-18:1), ER membrane, EC 3.1.3.-
   H2O + 1-phosphatidyl-1D-myo-inositol 4-phosphate (1-16:1, 2-18:1) → phosphate + 1-phosphatidyl-1D-myo-inositol (1-16:1, 2-18:1)  (endoplasmic reticulum membrane)
   Genes: SAC1

205. PI 4,5-P2 phosphatase (1-18:0, 2-18:1), ER membrane, EC 3.1.3.36
   H2O + 1-phosphatidyl-1D-myo-inositol 4,5-bisphosphate (1-18:0, 2-18:1) → phosphate + 1-phosphatidyl-1D-myo-inositol 4-phosphate (1-18:0, 2-18:1)  (endoplasmic reticulum membrane)
   Genes: INP54

206. PI 4-P phosphatase (1-18:0, 2-18:1), ER membrane, EC 3.1.3.-
   H2O + 1-phosphatidyl-1D-myo-inositol 4-phosphate (1-18:0, 2-18:1) → phosphate + 1-phosphatidyl-1D-myo-inositol (1-18:0, 2-18:1)  (endoplasmic reticulum membrane)
   Genes: SAC1

207. PI 4,5-P2 phosphatase (1-18:1, 2-18:1), ER membrane, EC 3.1.3.36
   H2O + 1-phosphatidyl-1D-myo-inositol 4,5-bisphosphate (1-18:1, 2-18:1) → phosphate + 1-phosphatidyl-1D-myo-inositol 4-phosphate (1-18:1, 2-18:1)  (endoplasmic reticulum membrane)
   Genes: INP54

208. PI 4-P phosphatase (1-18:1, 2-18:1), ER membrane, EC 3.1.3.-
   H2O + 1-phosphatidyl-1D-myo-inositol 4-phosphate (1-18:1, 2-18:1) → phosphate + 1-phosphatidyl-1D-myo-inositol (1-18:1, 2-18:1)  (endoplasmic reticulum membrane)
   Genes: SAC1